Peptidoglycan biosynthesis - Bordetella petrii
KEGG pathway bpt00550
Organism: Bordetella petrii (Prokaryotes > Bacteria > Betaproteobacteria > Bordetella)
Derived from the reference map by orthology, which does not show that the pathway is active here.
Class: Metabolism > Glycan biosynthesis and metabolism

[Reactions]
  UDP-N-acetyl-alpha-D-glucosamine => UDP-N-acetyl-3-(1-carboxyvinyl)-D-glucosamine. Phosphoenolpyruvate + UDP-N-acetyl-alpha-D-glucosamine <=> UDP-N-acetyl-3-(1-carboxyvinyl)-D-glucosamine + Orthophosphate (R00660, EC 2.5.1.7). Catalysed by UDP-N-acetylglucosamine 1-carboxyvinyltransferase: murA (Bpet0140).
  UDP-N-acetyl-3-(1-carboxyvinyl)-D-glucosamine => UDP-N-acetylmuramate. UDP-N-acetylmuramate + NAD+ <=> UDP-N-acetyl-3-(1-carboxyvinyl)-D-glucosamine + NADH + H+ (R03191, EC 1.3.1.98). Catalysed by UDP-N-acetylmuramate dehydrogenase: murB (Bpet1546).
  UDP-N-acetylmuramate => UDP-N-acetylmuramoyl-L-alanine. ATP + UDP-N-acetylmuramate + L-Alanine <=> ADP + Orthophosphate + UDP-N-acetylmuramoyl-L-alanine (R03193, EC 6.3.2.8). Catalysed by UDP-N-acetylmuramate--alanine ligase: murC (Bpet0698).
  UDP-N-acetylmuramoyl-L-alanine => UDP-N-acetylmuramoyl-L-alanyl-D-glutamate. ATP + UDP-N-acetylmuramoyl-L-alanine + D-Glutamate <=> ADP + Orthophosphate + UDP-N-acetylmuramoyl-L-alanyl-D-glutamate (R02783, EC 6.3.2.9). Catalysed by UDP-N-acetylmuramoylalanine--D-glutamate ligase: murD (Bpet0695).
  UDPMurNAc(oyl-L-Ala-D-gamma-Glu-L-Lys-D-Ala-D-Ala) + di-trans,poly-cis-Undecaprenyl phosphate => MurAc(oyl-L-Ala-D-gamma-Glu-L-Lys-D-Ala-D-Ala)-diphospho-undecaprenol. UDPMurNAc(oyl-L-Ala-D-gamma-Glu-L-Lys-D-Ala-D-Ala) + di-trans,poly-cis-Undecaprenyl phosphate <=> UMP + MurAc(oyl-L-Ala-D-gamma-Glu-L-Lys-D-Ala-D-Ala)-diphospho-undecaprenol (R05629, EC 2.7.8.13). Catalysed by phospho-N-acetylmuramoyl-pentapeptide-transferase: mraY (Bpet0694).
  MurAc(oyl-L-Ala-D-gamma-Glu-L-Lys-D-Ala-D-Ala)-diphospho-undecaprenol => Undecaprenyl-diphospho-N-acetylmuramoyl-(N-acetylglucosamine)-L-alanyl-gamma-D-glutamyl-L-lysyl-D-alanyl-D-alanine. MurAc(oyl-L-Ala-D-gamma-Glu-L-Lys-D-Ala-D-Ala)-diphospho-undecaprenol + UDP-N-acetyl-alpha-D-glucosamine <=> Undecaprenyl-diphospho-N-acetylmuramoyl-(N-acetylglucosamine)-L-alanyl-gamma-D-glutamyl-L-lysyl-D-alanyl-D-alanine + UDP (R05662, EC 2.4.1.227). Catalysed by UDP-N-acetylglucosamine--N-acetylmuramyl-(pentapeptide) pyrophosphoryl-undecaprenol N-acetylglucosamine transferase: murG1 (Bpet0697).
  UDP-N-acetylmuramoyl-L-alanyl-D-glutamate => UDP-N-acetylmuramoyl-L-alanyl-gamma-D-glutamyl-meso-2,6-diaminopimelate. ATP + UDP-N-acetylmuramoyl-L-alanyl-D-glutamate + meso-2,6-Diaminoheptanedioate <=> ADP + Orthophosphate + UDP-N-acetylmuramoyl-L-alanyl-gamma-D-glutamyl-meso-2,6-diaminopimelate (R02788, EC 6.3.2.13). Catalysed by MurE/MurF fusion protein: murE (Bpet0693).
  UDP-N-acetylmuramoyl-L-alanyl-gamma-D-glutamyl-meso-2,6-diaminopimelate + D-Alanyl-D-alanine => UDP-N-acetylmuramoyl-L-alanyl-D-glutamyl-6-carboxy-L-lysyl-D-alanyl-D-alanine. ATP + UDP-N-acetylmuramoyl-L-alanyl-gamma-D-glutamyl-meso-2,6-diaminopimelate + D-Alanyl-D-alanine <=> ADP + Orthophosphate + UDP-N-acetylmuramoyl-L-alanyl-D-glutamyl-6-carboxy-L-lysyl-D-alanyl-D-alanine (R04617, EC 6.3.2.10). Catalysed by MurE/MurF fusion protein: murE.
  UDP-N-acetylmuramoyl-L-alanyl-D-glutamyl-6-carboxy-L-lysyl-D-alanyl-D-alanine + di-trans,poly-cis-Undecaprenyl phosphate => Undecaprenyl-diphospho-N-acetylmuramoyl-L-alanyl-D-glutamyl-meso-2,6-diaminopimeloyl-D-alanyl-D-alanine. UDP-N-acetylmuramoyl-L-alanyl-D-glutamyl-6-carboxy-L-lysyl-D-alanyl-D-alanine + di-trans,poly-cis-Undecaprenyl phosphate <=> UMP + Undecaprenyl-diphospho-N-acetylmuramoyl-L-alanyl-D-glutamyl-meso-2,6-diaminopimeloyl-D-alanyl-D-alanine (R05630, EC 2.7.8.13). Catalysed by phospho-N-acetylmuramoyl-pentapeptide-transferase: mraY.
  Undecaprenyl-diphospho-N-acetylmuramoyl-L-alanyl-D-glutamyl-meso-2,6-diaminopimeloyl-D-alanyl-D-alanine => Undecaprenyl-diphospho-N-acetylmuramoyl-(N-acetylglucosamine)-L-alanyl-D-glutamyl-meso-2,6-diaminopimeloyl-D-alanyl-D-alanine. Undecaprenyl-diphospho-N-acetylmuramoyl-L-alanyl-D-glutamyl-meso-2,6-diaminopimeloyl-D-alanyl-D-alanine + UDP-N-acetyl-alpha-D-glucosamine <=> Undecaprenyl-diphospho-N-acetylmuramoyl-(N-acetylglucosamine)-L-alanyl-D-glutamyl-meso-2,6-diaminopimeloyl-D-alanyl-D-alanine + UDP (R05032, EC 2.4.1.227). Catalysed by UDP-N-acetylglucosamine--N-acetylmuramyl-(pentapeptide) pyrophosphoryl-undecaprenol N-acetylglucosamine transferase: murG1.
  UDP-N-acetyl-3-(1-carboxyvinyl)-D-glucosamine => UDP-N-acetylmuramate. UDP-N-acetylmuramate + NADP+ <=> UDP-N-acetyl-3-(1-carboxyvinyl)-D-glucosamine + NADPH + H+ (R03192, EC 1.3.1.98). Catalysed by UDP-N-acetylmuramate dehydrogenase: murB.
  D-Alanine <=> D-Alanyl-D-alanine. ATP + 2 D-Alanine <=> ADP + Orthophosphate + D-Alanyl-D-alanine (R01150, EC 6.3.2.4). Catalysed by D-alanine-D-alanine ligase: ddlB (Bpet0699).
  trans,trans-Farnesyl diphosphate => di-trans,poly-cis-Undecaprenyl diphosphate. trans,trans-Farnesyl diphosphate + 8 Isopentenyl diphosphate <=> di-trans,poly-cis-Undecaprenyl diphosphate + 8 Diphosphate (R06447, EC 2.5.1.31). Catalysed by undecaprenyl diphosphate synthase: uppS (Bpet2531).
  di-trans,poly-cis-Undecaprenyl diphosphate => di-trans,poly-cis-Undecaprenyl phosphate. di-trans,poly-cis-Undecaprenyl diphosphate + H2O <=> di-trans,poly-cis-Undecaprenyl phosphate + Orthophosphate (R05627, EC 3.6.1.27). Catalysed by undecaprenyl-diphosphatase: bacA (Bpet3455).

[Other genes on the map]
  mtgA (Bpet0566): monofunctional biosynthetic peptidoglycan transglycosylase [K03814; EC 2.4.99.28]
  mrcA1 (Bpet2622): penicillin-binding protein 1A [K05366; EC 2.4.99.28, 3.4.16.4]
  mrcA2 (Bpet4912): penicillin-binding protein [K05366; EC 2.4.99.28, 3.4.16.4]
  pbpC (Bpet2660): penicillin-binding protein [K05367; EC 2.4.99.28]
  mrdA (Bpet0430): penicillin-binding protein [K05515; EC 3.4.16.4]
  ftsI (Bpet0692): peptidoglycan glycosyltransferase [K03587; EC 3.4.16.4]
  Bpet3320: penicillin-binding protein precursor [K07258; EC 3.4.16.4]
  Bpet4807: secreted serine-type D-Ala-D-Ala carboxypeptidase [K07258; EC 3.4.16.4]
  dacB (Bpet3645): probable D-alanyl-D-alanine carboxypeptidase [K07259; EC 3.4.16.4, 3.4.21.-]
